MapMan bin: Protein homeostasis > ubiquitin-proteasome system > ubiquitin-fold protein deconjugation > ubiquitin deconjugation > OTU deubiquitinase activities > deubiquitinase (OTU2)
Species: Anthoceros agrestis
Database: MapMan bin assignment (PLAZA 5.0)
Identifier: 19.2.3.1.2.2
Parent bin: Protein homeostasis > ubiquitin-proteasome system > ubiquitin-fold protein deconjugation > ubiquitin deconjugation > OTU deubiquitinase activities

Genes assigned to this bin (1):
- AagrBONN_evm.TU.Sc2ySwM_344.4367
